Organism: Sisymbrium irio
Source: PlantRegMap
Method: promoter motif matches that lie in conserved elements or pass the FunTFBS conservation filter

Targets with a functional binding site (FunTFBS) (109):
676716682, 676788258, 676713870, 676750728, 676754462, 676780844, 676763682, 676756314, 676791058, 676777210, 676773516, 676727522, 676732592, 676727980, 676731738, 676781006, 676713080, 676768076, 676749672, 676723478, 676765080, 676716258, 676783178, 676724568, 676732966,
676783160, 676747938, 676771098, 676752134, 676748608, 676755358, 676754040, 676752030, 676762998, 676752318, 676714264, 676716520, 676746378, 676776694, 676785626, 676719526, 676755422, 676783038, 676749230, 676754066, 676752708, 676724426, 676717948, 676784644, 676726896,
676737508, 676770644, 676714894, 676771814, 676726894, 676709486, 676786846, 676761034, 676758820, 676731488, 676771658, 676714262, 676719658, 676725436, 676714320, 676760362, 676794938, 676727066, 676743126, 676727420, 676719524, 676759598, 676712560, 676746144, 676740222,
676748956, 676792474, 676762740, 676737116, 676747080, 676754614, 676770552, 676733710, 676743420, 676785494, 676737936, 676739630, 676749242, 676730666, 676738222, 676757332, 676723306, 676750318, 676770546, 676772834, 676734946, 676708520, 676714324, 676723610, 676712754,
676780074, 676728122, 676759610, 676749702, 676755676, 676731814, 676751556, 676754262, 676727200

Targets with a motif in a conserved element (271):
676739972, 676782012, 676751922, 676720742, 676782706, 676766948, 676789058, 676734644, 676789266, 676723104, 676753228, 676746706, 676751416, 676745846, 676744200, 676720290, 676792522, 676717998, 676726030, 676759960, 676789208, 676708444, 676729776, 676789932, 676755066,
676715160, 676713568, 676727568, 676764644, 676754820, 676751254, 676715636, 676729064, 676741234, 676727264, 676745890, 676787932, 676788616, 676764318, 676781482, 676745856, 676731294, 676789762, 676748074, 676743562, 676730456, 676742106, 676727392, 676723566, 676714588,
676765792, 676735500, 676723220, 676757352, 676749294, 676772174, 676776736, 676762684, 676793012, 676753872, 676754666, 676757318, 676720790, 676735522, 676729412, 676725992, 676731106, 676758144, 676757152, 676725930, 676758678, 676723176, 676708718, 676751354, 676762480,
676724302, 676743078, 676762750, 676749236, 676741348, 676790804, 676744782, 676777462, 676752948, 676723564, 676791016, 676790208, 676753206, 676735434, 676747500, 676787010, 676714162, 676748832, 676761512, 676778082, 676781758, 676719512, 676792168, 676743096, 676710026,
676729526, 676739926, 676753290, 676715430, 676729736, 676779360, 676787858, 676715964, 676756234, 676740648, 676750528, 676737434, 676757696, 676759526, 676786568, 676753938, 676784718, 676730186, 676714694, 676763024, 676748380, 676723468, 676727258, 676774046, 676785590,
676774654, 676765942, 676717444, 676748076, 676788730, 676713116, 676773902, 676727250, 676789652, 676781494, 676717714, 676787854, 676770326, 676751514, 676713208, 676717874, 676721314, 676722656, 676753388, 676715642, 676782494, 676745940, 676750596, 676761302, 676787012,
676713542, 676708976, 676775722, 676723178, 676718878, 676721558, 676782224, 676773732, 676776046, 676746754, 676762706, 676727192, 676746416, 676748378, 676730404, 676729162, 676754434, 676754522, 676721072, 676785680, 676781414, 676739570, 676753622, 676782158, 676758142,
676762524, 676713540, 676729670, 676751636, 676744170, 676743616, 676759784, 676757578, 676720532, 676772374, 676727190, 676789660, 676772310, 676749924, 676766170, 676759034, 676729486, 676774686, 676728004, 676745444, 676763128, 676760712, 676769352, 676714368, 676792950,
676750706, 676734866, 676725388, 676752396, 676762708, 676723106, 676750714, 676724322, 676786768, 676752410, 676743450, 676749740, 676727888, 676721566, 676743600, 676733438, 676710774, 676743418, 676750472, 676756574, 676744152, 676753240, 676792806, 676716612, 676716710,
676751518, 676753384, 676713908, 676754876, 676737250, 676713150, 676786200, 676730960, 676789590, 676777930, 676728492, 676780840, 676717246, 676727140, 676709280, 676756242, 676755268, 676786774, 676755572, 676787934, 676727810, 676713710, 676719404, 676725252, 676764364,
676768340, 676718960, 676791614, 676785920, 676724762, 676754842, 676757398, 676723218, 676751242, 676785918, 676711388, 676735108, 676722172, 676724598, 676789956, 676761304, 676723624, 676749292, 676733602, 676712358, 676725298

Regulon: 676742766 targets
